Lipid metabolism > fatty acid biosynthesis > citrate shuttle > MPC pyruvate carrier complex > component MPC1
Quercus lobata, MapMan bin assignment (PLAZA 5.0)

Identifier: 5.1.1.5.1
Parent bin: Lipid metabolism > fatty acid biosynthesis > citrate shuttle > MPC pyruvate carrier complex

Genes assigned to this bin (2):
- LOC115962749 (mitochondrial pyruvate carrier 1)
- LOC115978235 (mitochondrial pyruvate carrier 1-like)
